AMP biosynthesis via salvage pathway in Erpornis zantholeuca

Class: Purine metabolism. Proteins placed by automatic annotation (unreviewed entries).

Sub-pathway: AMP from adenine
Step 1 of 1: adenine phosphoribosyltransferase (EC 2.4.2.7). Genes: Aprt (ERPZAN_R06612, A0A7L2XTI3)
  AMP + diphosphate = 5-phospho-alpha-D-ribose 1-diphosphate + adenine [RHEA:16609]

Sub-pathway: AMP from adenosine
Step 1 of 1: adenosine kinase (EC 2.7.1.20). Genes: Adk (ERPZAN_R15251, A0A7L2XWT1)
  adenosine + ATP = AMP + ADP + H(+) [RHEA:20824]
